A KEGG organism pathway
Organism: Turneriella parva (Prokaryotes > Bacteria > Spirochaetota > Turneriella)
The steps and any description are KEGG's general ones. This genome's genes are matched to them by orthology.

Genes
* Turpa_4041: 60 kDa chaperonin [K04077; EC 5.6.1.7]

The pathway described above: Integrated stress response (ISR) signaling pathway - Turneriella parva
KEGG pathway tpx04156
Class: Cellular Processes > Cell growth and death
